Organism: Lepidothrix coronata. Proteins placed by automatic annotation (unreviewed entries).

Member: prostaglandin-E synthase (EC 5.3.99.3). Genes: PTGES2 (A0A6J0GUK3)
  prostaglandin H2 = prostaglandin E2 [RHEA:12893]
  prostaglandin H2 = (12S)-hydroxy-(5Z,8E,10E)-heptadecatrienoate + malonaldehyde [RHEA:48644]
Member. Genes: PTGS1 (A0A6J0GVA5), PTGS2 (A0A6J0IUW7)
  (9Z,12Z)-octadecadienoate + AH2 + O2 = (13S)-hydroxy-(9Z,11E)-octadecadienoate + A + H2O [RHEA:75451]
  (9Z,12Z)-octadecadienoate + AH2 + O2 = (13R)-hydroxy-(9Z,11E)-octadecadienoate + A + H2O [RHEA:75455]
  (9Z,12Z)-octadecadienoate + AH2 + O2 = (9R)-hydroxy-(10E,12Z)-octadecadienoate + A + H2O [RHEA:75447]
  (9Z,12Z)-octadecadienoate + AH2 + O2 = (9S)-hydroxy-(10E,12Z)-octadecadienoate + A + H2O [RHEA:75459]
Member. Genes: PTGS2 (A0A6J0IWJ4)
  (9Z,12Z)-octadecadienoate + AH2 + O2 = (13S)-hydroxy-(9Z,11E)-octadecadienoate + A + H2O [RHEA:75451]
  (9Z,12Z)-octadecadienoate + AH2 + O2 = (13R)-hydroxy-(9Z,11E)-octadecadienoate + A + H2O [RHEA:75455]
  (9Z,12Z)-octadecadienoate + AH2 + O2 = (9S)-hydroxy-(10E,12Z)-octadecadienoate + A + H2O [RHEA:75459]
  (9Z,12Z)-octadecadienoate + AH2 + O2 = (9R)-hydroxy-(10E,12Z)-octadecadienoate + A + H2O [RHEA:75447]

Pathway: prostaglandin biosynthesis (lipid metabolism) in Lepidothrix coronata.
